Nitrogen metabolism in Aquimarina amphilecti DSM 25232
Subsystem of EMBL GEMs Aquimarina amphilecti DSM 25232, a genome-scale metabolic model of Aquimarina amphilecti DSM 25232. It holds 7 reactions and 5 genes.
The model file names no subsystems; reactions are grouped by the subsystem or pathway that their identifiers have in BiGG, VMH, KEGG or MetaCyc, so a group may be only a fragment of its pathway.

1. Allantoinase, EC 3.5.2.5
   Allantoin + H2O => Allantoate + H+  (cytosol)
   Genes: WP_091407081.1

2. GLYCL 2, EC 2.1.2.10
   CO2 + 5,10-Methylenetetrahydrofolate + NADH + Ammonium => Glycine + NAD+ + 5,6,7,8-Tetrahydrofolate  (cytosol)
   Genes: WP_091404742.1

3. Carboxylic acid dissociation
   CO2 + H2O <=> Carbonic acid  (cytosol)
   Genes: WP_091406228.1

4. Ferredoxin-nitrate reductase, EC 1.7.7.2
   2 H+ + Nitrate + 2 Reduced ferredoxin => H2O + Nitrite + 2 Oxidized ferredoxin  (cytosol)
   Genes: WP_091412478.1

5. Nitrite Reductase (Ubiquinole-8, periplasm)
   3 Ubiquinol-8 [cytosol] + 2 H+ [periplasm] + Nitrite [periplasm] => 3 Ubiquinone-8 [cytosol] + 2 H2O [periplasm] + Ammonium [periplasm]

6. Nitrite Reductase (Menaquinole-8, periplasm)
   3 Menaquinol 8 [cytosol] + 2 H+ [periplasm] + Nitrite [periplasm] => 3 Menaquinone 8 [cytosol] + 2 H2O [periplasm] + Ammonium [periplasm]

7. Ureidoglycolate hydrolase, EC 3.5.3.19
   2 H+ + H2O + (-)-Ureidoglycolate => CO2 + Glyoxylate + 2 Ammonium  (cytosol)
   Genes: WP_091410809.1

Genes: WP_091407081.1, WP_091404742.1, WP_091406228.1, WP_091412478.1, WP_091410809.1